Ribosome 50S subunit in Paraflavitalea soli 5GH32-13

Genome GCF_003555545.1 (Bacteroidota); 33 of 33 orthologous groups present.

- RplA, Ribosomal protein L1 (COG0081): D3H65_RS16160 (WP_211345730.1, 228 aa)
- RplB, Ribosomal protein L2 (COG0090): D3H65_RS14645 (WP_119051023.1, 279 aa)
- RplC, Ribosomal protein L3 (COG0087): D3H65_RS14660 (WP_119051026.1, 205 aa)
- RplD, Ribosomal protein L4 (COG0088): D3H65_RS14655 (WP_119051025.1, 212 aa)
- RplE, Ribosomal protein L5 (COG0094): D3H65_RS14600 (WP_119051015.1, 187 aa)
- RplF, Ribosomal protein L6P/L9E (COG0097): D3H65_RS14585 (WP_119051012.1, 184 aa)
- RplI, Ribosomal protein L9 (COG0359): D3H65_RS18445 (WP_119051725.1, 148 aa)
- RplJ, Ribosomal protein L10 (COG0244): D3H65_RS16155 (WP_119051305.1, 180 aa)
- RplK, Ribosomal protein L11 (COG0080): D3H65_RS16165 (WP_119051307.1, 147 aa)
- RplL, Ribosomal protein L7/L12 (COG0222): D3H65_RS16150 (WP_119051304.1, 123 aa)
- RplM, Ribosomal protein L13 (COG0102): D3H65_RS21435 (WP_119052278.1, 147 aa)
- RplN, Ribosomal protein L14 (COG0093): D3H65_RS14610 (WP_119051017.1, 122 aa)
- RplO, Ribosomal protein L15 (COG0200): D3H65_RS14565 (WP_119051008.1, 149 aa)
- RplP, Ribosomal protein L16/L10AE (COG0197): D3H65_RS14625 (WP_119051020.1, 139 aa)
- RplQ, Ribosomal protein L17 (COG0203): D3H65_RS31340 (WP_119054093.1, 161 aa)
- RplR, Ribosomal protein L18 (COG0256): D3H65_RS14580 (WP_119051011.1, 116 aa)
- RplS, Ribosomal protein L19 (COG0335): D3H65_RS27225 (WP_119053323.1, 122 aa)
- RplT, Ribosomal protein L20 (COG0292): D3H65_RS12835 (WP_119050696.1, 114 aa)
- RplU, Ribosomal protein L21 (COG0261): D3H65_RS32335 (WP_119054268.1, 100 aa)
- RplV, Ribosomal protein L22 (COG0091): D3H65_RS14635 (WP_119054522.1, 117 aa)
- RplW, Ribosomal protein L23 (COG0089): D3H65_RS14650 (WP_119051024.1, 99 aa)
- RplX, Ribosomal protein L24 (COG0198): D3H65_RS14605 (WP_119051016.1, 112 aa)
- RplY, Ribosomal protein L25 (general stress protein Ctc) (COG1825): D3H65_RS29385 (WP_119053725.1, 220 aa)
- RpmA, Ribosomal protein L27 (COG0211): D3H65_RS32330 (WP_119054267.1, 85 aa)
- RpmB, Ribosomal protein L28 (COG0227): D3H65_RS12395 (WP_119050616.1, 78 aa)
- RpmC, Ribosomal protein L29 (COG0255): D3H65_RS14620 (WP_119051019.1, 69 aa)
- RpmD, Ribosomal protein L30/L7E (COG1841): D3H65_RS14570 (WP_119051009.1, 59 aa)
- RpmE, Ribosomal protein L31 (COG0254): D3H65_RS03185 (WP_119048871.1, 83 aa)
- RpmF, Ribosomal protein L32 (COG0333): D3H65_RS13625 (WP_119050843.1, 63 aa)
- RpmG, Ribosomal protein L33 (COG0267): D3H65_RS12390 (WP_119050615.1, 60 aa)
- RpmH, Ribosomal protein L34 (COG0230): D3H65_RS21980 (WP_119052379.1, 51 aa)
- RpmI, Ribosomal protein L35 (COG0291): D3H65_RS12840 (WP_119050697.1, 65 aa)
- RpmJ, Ribosomal protein L36 (COG0257): D3H65_RS31315 (WP_010519235.1, 38 aa)
